MapMan bin: Protein homeostasis > ubiquitin-proteasome system > 26S proteasome > 19S regulatory particle > ATPase components > regulatory component RPT4
Species: Miscanthus sinensis
Database: MapMan bin assignment (PLAZA 5.0)
Identifier: 19.2.5.2.1.4
Parent bin: Protein homeostasis > ubiquitin-proteasome system > 26S proteasome > 19S regulatory particle > ATPase components

Genes assigned to this bin (4):
Misin18G189300, Misin07G081800, Misin08G080300, Misin19G179800
